Biotin biosynthesis in Segniliparus rugosus ATCC BAA-974

Class: Cofactor biosynthesis. Proteins placed by automatic annotation (unreviewed entries).

Sub-pathway: 7,8-diaminononanoate from 8-amino-7-oxononanoate (SAM route)
Step 1 of 1: adenosylmethionine--8-amino-7-oxononanoate transaminase (EC 2.6.1.62). Genes: bioA (HMPREF9336_04327, U1N8L3)
  (8S)-8-amino-7-oxononanoate + S-adenosyl-L-methionine = S-adenosyl-4-methylsulfanyl-2-oxobutanoate + (7R,8S)-7,8-diammoniononanoate [RHEA:16861]

Sub-pathway: biotin from 7,8-diaminononanoate
Step 1 of 2: dethiobiotin synthase (EC 6.3.3.3). Genes: bioD (HMPREF9336_00374, E5XLK5)
  (7R,8S)-7,8-diammoniononanoate + CO2 + ATP = (4R,5S)-dethiobiotin + ADP + phosphate + 3 H(+) [RHEA:15805]
Step 2 of 2: biotin synthase (EC 2.8.1.6). Genes: bioB (HMPREF9336_00375, E5XLK6)
  (4R,5S)-dethiobiotin + (sulfur carrier)-SH + 2 reduced [2Fe-2S]-[ferredoxin] + 2 S-adenosyl-L-methionine = (sulfur carrier)-H + biotin + 2 5'-deoxyadenosine + 2 L-methionine + 2 oxidized [2Fe-2S]-[ferredoxin] [RHEA:22060]
